Pathway: RNA degradation - Apteryx rowi (Okarito brown kiwi)
KEGG pathway arow03018
Organism: Apteryx rowi (Okarito brown kiwi) (Eukaryotes > Animals > Birds > Palaeognathae)
Projected from a reference pathway through KEGG orthologs, so not all of it need apply to this organism.
Class: Genetic Information Processing > Folding, sorting and degradation

Interactions and regulation (reference wiring, genes placed by orthology)
Key: -> activation, -| inhibition, => induced expression, =| repressed expression, --- binding, -+- dissociation, ..> indirect effect, -/- lost interaction, ... state change.
PAN2 --- PAN3
PABPC4/PABPC1L/PABPC1 --- BTG2 group (BTG2, TOB2, TOB1, BTG4, BTG1)
PABPC4/PABPC1L/PABPC1 -> PAN3 (binding/association)
PABPC4/PABPC1L/PABPC1 -> CNOT7/CNOT8

Genes
DCPS (112968909): m7GpppX diphosphatase isoform X1 [K12584; EC 3.6.1.59]
EXOSC1 (112967962): exosome complex component CSL4 [K07573]
EXOSC2 (112964326): exosome complex component RRP4 [K03679]
EXOSC3 (112973038): exosome complex component RRP40 isoform X1 [K03681]
EXOSC8 (112977521): exosome complex component RRP43 [K12586]
EXOSC7 (112975563): exosome complex component RRP42 [K12589]
EXOSC4 (112976670): exosome complex component RRP41 [K11600]
EXOSC9 (112973503): exosome complex component RRP45 [K03678]
DIS3 (112964206): exosome complex exonuclease RRP44 isoform X1 [K12585; EC 3.1.13.-]
EXOSC10 (112970074): exosome component 10 [K12591; EC 3.1.13.-]
C1D (112973169): nuclear nucleic acid-binding protein C1D [K12592]
MPHOSPH6 (112962689): M-phase phosphoprotein 6 [K12593]
DIS3L (112970032): DIS3-like exonuclease 1 isoform X1 [K18681; EC 3.1.13.-]
TENT4A (112978442): non-canonical poly(A) RNA polymerase PAPD7 isoform X1 [K03514; EC 2.7.7.19]
TENT4B (112967547): non-canonical poly(A) RNA polymerase PAPD5 isoform X1 [K03514; EC 2.7.7.19]
ZCCHC7 (112969698): zinc finger CCHC domain-containing protein 7 isoform X1 [K12597]
MTREX (112964509): exosome RNA helicase MTR4 isoform X1 [K12598; EC 5.6.2.6]
SKIC3 (112974491): tetratricopeptide repeat protein 37 isoform X1 [K12600]
SKIC8 (112967225): WD repeat-containing protein 61 isoform X1 [K12602]
CNOT6 (112964709): CCR4-NOT transcription complex subunit 6 isoform X1 [K12603; EC 3.1.13.4]
CNOT6L (112977577): CCR4-NOT transcription complex subunit 6-like [K12603; EC 3.1.13.4]
CNOT1 (112975159): CCR4-NOT transcription complex subunit 1 isoform X1 [K12604]
CNOT2 (112964089): CCR4-NOT transcription complex subunit 2 isoform X1 [K12605]
CNOT4 (112971059): CCR4-NOT transcription complex subunit 4 isoform X1 [K10643; EC 2.3.2.27]
CNOT7 (112972090): CCR4-NOT transcription complex subunit 7 isoform X1 [K12581]
CNOT8 (112966483): CCR4-NOT transcription complex subunit 8 isoform X1 [K12581]
CNOT9 (112972029): CCR4-NOT transcription complex subunit 9 isoform X1 [K12606]
CNOT10 (112977509): CCR4-NOT transcription complex subunit 10 isoform X1 [K12607]
DHX36 (112961967): ATP-dependent RNA helicase DHX36 isoform X1 [K14442; EC 5.6.2.6]
PARN (112964126): poly(A)-specific ribonuclease PARN isoform X1 [K01148; EC 3.1.13.4]
PNLDC1 (112966424): poly(A)-specific ribonuclease PNLDC1 isoform X1 [K01148; EC 3.1.13.4]
BTG2 (112971606): protein BTG2 [K14443]
TOB2 (112965749): protein Tob2 isoform X1 [K14443]
TOB1 (112977761): protein Tob1 [K14443]
BTG4 (112967471): protein BTG4 [K14443]
BTG1 (112962360): protein BTG1 [K14443]
PABPC4 (112964447): polyadenylate-binding protein 4 [K13126]
PABPC1L (112971428): polyadenylate-binding protein 1-like isoform X1 [K13126]
PABPC1 (112966522): polyadenylate-binding protein 1 [K13126]
PAN2 (112974279): PAN2-PAN3 deadenylation complex catalytic subunit PAN2 isoform X1 [K12571; EC 3.1.13.4]
PAN3 (112970191): PAN2-PAN3 deadenylation complex subunit PAN3 isoform X1 [K12572]
DCP1A (112971355): mRNA-decapping enzyme 1A isoform X1 [K12610; EC 3.-.-.-]
DCP1B (112968303): mRNA-decapping enzyme 1B isoform X1 [K12611; EC 3.-.-.-]
DCP2 (112963124): m7GpppN-mRNA hydrolase isoform X1 [K12613; EC 3.6.1.62]
DDX6 (112962106): probable ATP-dependent RNA helicase DDX6 isoform X1 [K12614; EC 5.6.2.7]
EDC3 (112967215): enhancer of mRNA-decapping protein 3 isoform X1 [K12615]
EDC4 (112975398): enhancer of mRNA-decapping protein 4 isoform X1 [K12616]
PATL1 (112962622): protein PAT1 homolog 1 [K12617]
XRN1 (112976145): 5'-3' exoribonuclease 1 isoform X1 [K12618; EC 3.1.13.-]
XRN2 (112963286): 5'-3' exoribonuclease 2 [K12619; EC 3.1.13.-]
LSM3 (112976600): U6 snRNA-associated Sm-like protein LSm3 [K12622]
LSM4 (112966752): U6 snRNA-associated Sm-like protein LSm4 [K12623]
LSM5 (112967440): U6 snRNA-associated Sm-like protein LSm5 isoform X1 [K12624]
LSM6 (112976367): U6 snRNA-associated Sm-like protein LSm6 [K12625]
LSM7 (112967605): U6 snRNA-associated Sm-like protein LSm7 [K12626]
LSM8 (112965494): LSM8 homolog, U6 small nuclear RNA associated isoform X1 [K12627]
ENO1 (112970050): alpha-enolase [K01689; EC 4.2.1.11]
ENO2 (112973014): gamma-enolase isoform X1 [K01689; EC 4.2.1.11]
PNPT1 (112966447): polyribonucleotide nucleotidyltransferase 1, mitochondrial [K00962; EC 2.7.7.8]
PFKL (112969911): ATP-dependent 6-phosphofructokinase, liver type [K00850; EC 2.7.1.11]
PFKM (112961062): ATP-dependent 6-phosphofructokinase, muscle type isoform X1 [K00850; EC 2.7.1.11]
PFKP (112968375): ATP-dependent 6-phosphofructokinase, platelet type isoform X1 [K00850; EC 2.7.1.11]
HSPA9 (112963848): stress-70 protein, mitochondrial [K04043]
HSPD1 (112973600): 60 kDa heat shock protein, mitochondrial isoform X1 [K04077; EC 5.6.1.7]
